Organism: Chenopodium quinoa
Source: MapMan bin assignment (MapMan store resource 546)

Genes assigned to this bin (6):
aur62001281-ra, aur62018567-ra, aur62020851-ra, aur62022174-ra, aur62025725-ra, aur62031879-ra

MapMan bin: Photosynthesis > calvin cycle > ribulose-1,5-bisphosphat carboxylase/oxygenase (RuBisCo) activity > RuBisCo assembly > CPN60 chaperonin heterodimer > subunit beta
Identifier: 1.2.1.2.1.2
Parent bin: Photosynthesis > calvin cycle > ribulose-1,5-bisphosphat carboxylase/oxygenase (RuBisCo) activity > RuBisCo assembly > CPN60 chaperonin heterodimer
